Organism: Selaginella moellendorffii
Source: MapMan bin assignment (PLAZA 5.0)

Genes assigned to this bin (1):
- SMO364G0002

MapMan bin: Lipid metabolism > sphingolipid biosynthesis > glycosylinositol phosphorylceramide (GIPC) biosynthesis > inositol phosphorylceramide glucuronosyltransferase (IPUT1)
Identifier: 5.4.14.2
Parent bin: Lipid metabolism > sphingolipid biosynthesis > glycosylinositol phosphorylceramide (GIPC) biosynthesis
